Galactose metabolism in Acinetobacter calcoaceticus RUH2202
Subsystem of AGORA2 Acinetobacter calcoaceticus RUH2202, a genome-scale metabolic model of Acinetobacter calcoaceticus RUH2202, version 2.01. It holds 4 reactions and 9 genes.

1. 2-dehydro-3-deoxy-6-phosphogalactonate aldolase (DDPGALA), EC 4.1.2.21
   2-Dehydro-3-deoxy-D-galactonate 6-phosphate ⇌ Glyceraldehyde 3-phosphate + Pyruvate  (cytosol)
   Genes: HMPREF0012_RS07535 or WP_003652443.1

2. UTP-Glucose-1-Phosphate Uridylyltransferase (GALU), EC 2.7.7.9
   D-Glucose 1-phosphate + proton + UTP ⇌ Diphosphate + UDPglucose  (cytosol)
   Genes: WP_003655737.1 or HMPREF0012_RS17035

3. UDPglucose 4-Epimerase (UDPG4E), EC 5.1.3.2
   UDPglucose ⇌ UDP-D-galactose(2-)  (cytosol)
   Genes: HMPREF0012_RS17020 or HMPREF0012_RS06755 or WP_003655730.1 or DY143_RS09335

4. 1,4-Lactone hydroxyacylhydrolase (LHAH)
   1,4-Lactone + Water ⇌ 4-Hydroxyacid + proton  (cytosol)
   Genes: pth

Genes: HMPREF0012_RS07535, WP_003652443.1, WP_003655737.1, HMPREF0012_RS17035, pth, HMPREF0012_RS17020, HMPREF0012_RS06755, WP_003655730.1, DY143_RS09335